EMBL GEMs Bacillus vireti DSM 15602: Fatty acid synthesis
Organism: Bacillus vireti DSM 15602
3 reactions and 6 genes.
The model file names no subsystems; reactions are grouped by the subsystem or pathway that their identifiers have in BiGG, VMH, KEGG or MetaCyc, so a group may be only a fragment of its pathway.

1. B-ketoacyl synthetase (octadecanoate), EC 2.3.1.41
   Acetyl-CoA + 23 H+ + 8 Malonyl-CoA + 16 Nicotinamide adenine dinucleotide phosphate - reduced → 8 CO2 + 9 Coenzyme A + 7 H2O + 16 Nicotinamide adenine dinucleotide phosphate + Octadecanoate (n-C18:0)  (cytosol)
   Genes: WP_024028447.1 and WP_024029658.1 and WP_024030207.1 and WP_024030208.1 and WP_034724848.1 and WP_047772033.1

2. B-ketoacyl synthetase (n-C18:1)
   Acetyl-CoA + 22 H+ + 8 Malonyl-CoA + 15 Nicotinamide adenine dinucleotide phosphate - reduced → 8 CO2 + 9 Coenzyme A + 7 H2O + 15 Nicotinamide adenine dinucleotide phosphate + Octadecenoate (n-C18:1)  (cytosol)
   Genes: WP_024028447.1 and WP_024029658.1 and WP_024030207.1 and WP_024030208.1 and WP_034724848.1 and WP_047772033.1

3. B-ketoacyl synthetase (n-C16:1)
   Acetyl-CoA + 19 H+ + 7 Malonyl-CoA + 13 Nicotinamide adenine dinucleotide phosphate - reduced → 7 CO2 + 8 Coenzyme A + 6 H2O + Hexadecenoate (n-C16:1) + 13 Nicotinamide adenine dinucleotide phosphate  (cytosol)
   Genes: WP_024028447.1 and WP_024029658.1 and WP_024030207.1 and WP_024030208.1 and WP_034724848.1 and WP_047772033.1

Genes: WP_024028447.1, WP_024029658.1, WP_024030207.1, WP_024030208.1, WP_034724848.1, WP_047772033.1